Na+-translocating NADH dehydrogenase in Nitrobacter hamburgensis X14

Genome GCF_000013885.1 (Alphaproteobacteria); 1 of 7 orthologous groups present.

- NqrF, Na+-transporting NADH:ubiquinone oxidoreductase, subunit NqrF (COG2871; EC 7.2.1.1): NHAM_RS27780 (WP_049769474.1, 113 aa)
  a ubiquinone + n Na(+)(in) + NADH + H(+) = a ubiquinol + n Na(+)(out) + NAD(+)
Not found in this genome: NqrA (COG1726), NqrB (COG1805), NqrC (COG2869), NqrD (COG1347), NqrE (COG2209), NqrM (COG2991)
